Organism: Acetobacter syzygii. Proteins placed by automatic annotation (unreviewed entries).

Sub-pathway: cob(II)yrinate a,c-diamide from sirohydrochlorin (anaerobic route)
Step 6 of 10: cobalt-precorrin-5B (C(1))-methyltransferase (EC 2.1.1.195). Genes: cbiD (B9K05_07375, A0A270BLN4)
  Co-precorrin-5B + S-adenosyl-L-methionine = Co-precorrin-6A + S-adenosyl-L-homocysteine [RHEA:26285]
Step 10 of 10: cobyrinate a,c-diamide synthase (glutamine-hydrolyzing) (EC 6.3.5.11). Genes: cbiA (B9K05_00080, A0A270BZE7)
  cob(II)yrinate + 2 L-glutamine + 2 ATP + 2 H2O = cob(II)yrinate a,c diamide + 2 L-glutamate + 2 ADP + 2 phosphate + 2 H(+) [RHEA:26289]

Sub-pathway: adenosylcobalamin from cob(II)yrinate a,c-diamide
Step 2 of 7: corrinoid adenosyltransferase (EC 2.5.1.17). Genes: B9K05_00070 (A0A270BVR8)
  2 cob(II)yrinate a,c diamide + reduced [electron-transfer flavoprotein] + 2 ATP = 2 adenosylcob(III)yrinate a,c-diamide + 2 triphosphate + oxidized [electron-transfer flavoprotein] + 3 H(+) [RHEA:11528]
  2 cob(II)alamin + reduced [electron-transfer flavoprotein] + 2 ATP = 2 adenosylcob(III)alamin + 2 triphosphate + oxidized [electron-transfer flavoprotein] + 3 H(+) [RHEA:28671]
Step 2 of 7: corrinoid adenosyltransferase (EC 2.5.1.17). Genes: B9K05_06210 (A0A270BNQ6)
  2 cob(II)alamin + reduced [electron-transfer flavoprotein] + 2 ATP = 2 adenosylcob(III)alamin + 2 triphosphate + oxidized [electron-transfer flavoprotein] + 3 H(+) [RHEA:28671]
  2 cob(II)yrinate a,c diamide + reduced [electron-transfer flavoprotein] + 2 ATP = 2 adenosylcob(III)yrinate a,c-diamide + 2 triphosphate + oxidized [electron-transfer flavoprotein] + 3 H(+) [RHEA:11528]
Step 5 of 7: adenosylcobinamide-phosphate guanylyltransferase (EC 2.7.7.62); adenosylcobinamide kinase (EC 2.7.1.156). Genes: B9K05_00030 (A0A270BVV4)
  adenosylcob(III)inamide phosphate + GTP + H(+) = adenosylcob(III)inamide-GDP + diphosphate [RHEA:22712]
  adenosylcob(III)inamide + ATP = adenosylcob(III)inamide phosphate + ADP + H(+) [RHEA:15769]
  adenosylcob(III)inamide + GTP = adenosylcob(III)inamide phosphate + GDP + H(+) [RHEA:15765]
Step 7 of 7: adenosylcobinamide-GDP ribazoletransferase (EC 2.7.8.26). Genes: cobS (B9K05_00040, A0A270BWT1)
  alpha-ribazole 5'-phosphate + adenosylcob(III)inamide-GDP = adenosylcob(III)alamin 5'-phosphate + GMP + H(+) [RHEA:23560]
  alpha-ribazole + adenosylcob(III)inamide-GDP = adenosylcob(III)alamin + GMP + H(+) [RHEA:16049]

Not placed at a step:
Member: threonine-phosphate decarboxylase (EC 4.1.1.81). Genes: B9K05_00050 (A0A270BVM3)
  O-phospho-L-threonine + H(+) = (R)-1-aminopropan-2-yl phosphate + CO2 [RHEA:11492]
Other members. Genes: B9K05_07390 (A0A270BLM4), B9K05_07395 (A0A270BLN5), B9K05_07405 (A0A270BLQ8), B9K05_07380 (A0A270BLZ6), B9K05_07400 (A0A270BLZ8), cobH (B9K05_07410, A0A270BP15), cobD (B9K05_00055, A0A270BVS6), cobQ (B9K05_00065, A0A270BWN5)

Pathway: adenosylcobalamin biosynthesis (cofactor biosynthesis) in Acetobacter syzygii.
